Flagellar assembly - Rhodocaloribacter litoris
KEGG pathway rlo02040
Organism: Rhodocaloribacter litoris (Prokaryotes > Bacteria > Rhodothermota > Rhodocaloribacter)
Derived from the reference map by orthology, which does not show that the pathway is active here.
Only part of this genome's gene assignments is listed here.
Class: Cellular Processes > Cell motility

Genes:
flgA (GQ464_003430): flagellar basal body P-ring formation chaperone FlgA [K02386]
GQ464_003555: flagellar basal body protein [K02387]
flgC (GQ464_003560): flagellar basal body rod protein FlgC [K02388]
GQ464_003610: flagellar hook capping protein [K02389]
GQ464_003615: flagellar hook protein FlgE [K02390]
flgF (GQ464_003420): flagellar basal-body rod protein FlgF [K02391]
flgG (GQ464_003425): flagellar basal-body rod protein FlgG [K02392]
GQ464_003435: flagellar basal body L-ring protein FlgH [K02393]
GQ464_003440: flagellar basal body P-ring protein FlgI [K02394]
flgK (GQ464_003455): flagellar hook-associated protein FlgK [K02396]
flgL (GQ464_003460): flagellar hook-associated protein FlgL [K02397]
flhA (GQ464_003720): flagellar biosynthesis protein FlhA [K02400]
flhB (GQ464_003715): flagellar biosynthesis protein FlhB [K02401]
GQ464_003740: FliA/WhiG family RNA polymerase sigma factor [K02405]
GQ464_003510: flagellin [K02406]
GQ464_003515: flagellin [K02406]
fliD (GQ464_003530): flagellar filament capping protein FliD [K02407]
fliE (GQ464_003570): flagellar hook-basal body complex protein FliE [K02408]
fliF (GQ464_003575): flagellar M-ring protein FliF [K02409]
fliG (GQ464_003580): flagellar motor switch protein FliG [K02410]
GQ464_003585: hypothetical protein [K02411]
GQ464_003590: FliI/YscN family ATPase [K02412; EC 7.4.2.8]
GQ464_003595: flagellar FliJ family protein [K02413]
GQ464_003680: flagellar basal body-associated FliL family protein [K02415]
fliM (GQ464_003685): flagellar motor switch protein FliM [K02416]
fliN (GQ464_003690): flagellar motor switch protein FliN [K02417]
GQ464_003695: flagellar biosynthetic protein FliO [K02418]
fliP (GQ464_003700): flagellar type III secretion system pore protein FliP [K02419]
fliQ (GQ464_003705): flagellar biosynthesis protein FliQ [K02420]
fliR (GQ464_003710): flagellar biosynthetic protein FliR [K02421]
GQ464_003525: flagellar protein FliS [K02422]
GQ464_003670: MotA/TolQ/ExbB proton channel family protein [K02556]
GQ464_003675: flagellar motor protein MotB [K02557]
rpoN (GQ464_008015): RNA polymerase sigma-54 factor [K03092]
